RNA processing > mRNA silencing > transacting siRNA pathway > regulatory protein (CLSY3/4)
Gossypium hirsutum, MapMan bin assignment (PLAZA 5.0)

Identifier: 16.9.1.2
Parent bin: RNA processing > mRNA silencing > transacting siRNA pathway

Genes assigned to this bin (6):
- Gohir.A05G254100
- Gohir.A06G160900
- Gohir.A13G115600
- Gohir.D05G255700
- Gohir.D06G166900
- Gohir.D13G118700
